Pathway: Nitrogen metabolism - Paraburkholderia xenovorans LB400
KEGG pathway bxb00910
Organism: Paraburkholderia xenovorans LB400 (Prokaryotes > Bacteria > Betaproteobacteria > Paraburkholderia)
The steps and any description are KEGG's general ones. This genome's genes are matched to them by orthology.
Class: Metabolism > Energy metabolism

Dissimilatory nitrate reduction, nitrate => ammonia (module M00530, complete in this genome)
(1) Nitrate => Nitrite. Nitrite + Acceptor + H2O <=> Nitrate + Reduced acceptor (R00798, EC 1.7.99.-). Catalysed by nitrate reductase (cytochrome): napA (DR64_8074); nitrate reductase (cytochrome), electron transfer subunit: napB (DR64_8073). Alternatively: 2 Ferrocytochrome + Nitrate <=> 2 Ferricytochrome + Nitrite + H2O (R03071, EC 1.9.6.1). Catalysed by nitrate reductase (cytochrome): napA.
(2) Nitrite => Ammonia. Ammonia + 3 NAD+ + 2 H2O <=> Nitrite + 3 NADH + 3 H+ (R00787, EC 1.7.1.15). Catalysed by nitrite reductase (NADH) large subunit: nirB (DR64_4365); nitrite reductase (NADH) small subunit: nirD (DR64_4364).

Further reactions
Nitrogen => Ammonia. 16 ATP + Nitrogen + 8 Reduced ferredoxin + 8 H+ + 16 H2O <=> 16 Orthophosphate + 16 ADP + 8 Oxidized ferredoxin + 2 Ammonia + Hydrogen (R05185, EC 1.18.6.1). Catalysed by nitrogenase molybdenum-iron protein alpha chain: nifD (DR64_6773); nitrogenase iron protein NifH: nifH (DR64_6772); nitrogenase molybdenum-iron protein beta chain: nifK (DR64_6774).
Carbamoyl phosphate => Carbamate. ATP + Carbamate <=> ADP + Carbamoyl phosphate (R01395, EC 2.7.2.2). Catalysed by carbamate kinase: arcC (DR64_4037), DR64_7703.
Ammonia => L-Glutamine. ATP + L-Glutamate + Ammonia <=> ADP + Orthophosphate + L-Glutamine (R00253, EC 6.3.1.2). Catalysed by glutamine synthetase: DR64_6263, glnA (DR64_3682).
L-Glutamate <=> Ammonia. L-Glutamate + NAD+ + H2O <=> 2-Oxoglutarate + Ammonia + NADH + H+ (R00243, EC 1.4.1.2, 1.4.1.3). Catalysed by glutamate dehydrogenase (NAD(P)+): DR64_2766; glutamate dehydrogenase: DR64_6164.
L-Glutamate <=> Ammonia. L-Glutamate + NADP+ + H2O <=> 2-Oxoglutarate + Ammonia + NADPH + H+ (R00248, EC 1.4.1.13, 1.4.1.3). Catalysed by glutamate dehydrogenase (NAD(P)+): DR64_2766; glutamate synthase (NADPH) large chain: DR64_2535; glutamate synthase (NADPH) small chain: gltD (DR64_2536).
L-Glutamine => L-Glutamate. 2 L-Glutamate + NADP+ <=> L-Glutamine + 2-Oxoglutarate + NADPH + H+ (R00114, EC 1.4.1.13). Catalysed by glutamate synthase (NADPH) large chain: DR64_2535; glutamate synthase (NADPH) small chain: gltD.
CO2 => HCO3-. HCO3- + H+ <=> CO2 + H2O (R10092, EC 4.2.1.1). Catalysed by carbonic anhydrase: DR64_1931, cynT (DR64_6571), DR64_6572, DR64_926.
HCO3- + Cyanate => Carbamate. Cyanate + H+ + HCO3- <=> CO2 + Carbamate (R03546, EC 4.2.1.104). Catalysed by cyanate lyase: cynS (DR64_5878), cynS (DR64_7976).
2-Nitropropane => Nitrite. Ethylnitronate + Oxygen + Reduced FMN <=> Acetaldehyde + Nitrite + FMN + H2O (R00025, EC 1.13.12.16). Catalysed by nitronate monooxygenase: DR64_2004, DR64_1954, DR64_4104.
Formamide => Ammonia + Formate. Formamide + H2O <=> Formate + Ammonia (R00524, EC 3.5.1.49). Catalysed by formamidase: fmdA (DR64_7014).
Nitrile => Ammonia. Nitrile + 2 H2O <=> Carboxylate + Ammonia (R00540, EC 3.5.5.1). Catalysed by nitrilase: DR64_3571, nitA (DR64_3321).

Other genes on the map
DR64_4362: major Facilitator Superfamily protein [K02575]

Modules complete in this genome
Dissimilatory nitrate reduction, nitrate => ammonia (M00530)
Nitrogen fixation, nitrogen => ammonia (M00175)
